Organism: Agromyces badenianii. Proteins placed by automatic annotation (unreviewed entries).

Sub-pathway: FMN from riboflavin (ATP route)
Step 1 of 1: riboflavin kinase (EC 2.7.1.26); FAD synthase (EC 2.7.7.2). Genes: DCE93_05185 (A0A2S0WUV0)
  riboflavin + ATP = FMN + ADP + H(+) [RHEA:14357]
  FMN + ATP + H(+) = FAD + diphosphate [RHEA:17237]

Pathway: FMN biosynthesis (cofactor biosynthesis) in Agromyces badenianii.
